Organism: Brachypodium distachyon
Source: MapMan bin assignment (PLAZA 5.0)

Subgroup 1 (2):
- LOC100842080 (ubiquitin-NEDD8-like protein RUB1)
- LOC100838366 (ubiquitin-NEDD8-like protein RUB2)

Activating E1 heterodimer (2):
LOC100838283 LOC100827652

E2 (3):
- LOC100821420 (NEDD8-conjugating enzyme Ubc12)
- LOC100821446 (NEDD8-conjugating enzyme Ubc12)
- LOC100830039 (NEDD8-conjugating enzyme Ubc12)

Ligase E3 activities (3):
- LOC100822780 (DCN1-like protein 2)
- LOC100826136 (RING-box protein 1)
- LOC100841533 (RING-box protein 1a)

MapMan bin: Protein homeostasis > ubiquitin-proteasome system > ubiquitin-fold protein conjugation > RUB/NEDD8 conjugation (neddylation)
Identifier: 19.2.2.3
Parent bin: Protein homeostasis > ubiquitin-proteasome system > ubiquitin-fold protein conjugation
Child terms with annotated genes: Protein homeostasis > ubiquitin-proteasome system > ubiquitin-fold protein conjugation > RUB/NEDD8 conjugation (neddylation) > ubiquitin-fold protein (RUB) (2); Protein homeostasis > ubiquitin-proteasome system > ubiquitin-fold protein conjugation > RUB/NEDD8 conjugation (neddylation) > RUB activating E1 heterodimer (2); Protein homeostasis > ubiquitin-proteasome system > ubiquitin-fold protein conjugation > RUB/NEDD8 conjugation (neddylation) > RUB conjugation E2 protein (RCE1) (3); Protein homeostasis > ubiquitin-proteasome system > ubiquitin-fold protein conjugation > RUB/NEDD8 conjugation (neddylation) > RUB ligase E3 activities (3)
